Cell wall organisation > cutin and suberin > cutin polyester biosynthesis
Brachypodium distachyon, MapMan bin assignment (PLAZA 5.0)

Identifier: 21.9.5
Parent bin: Cell wall organisation > cutin and suberin
Child terms with annotated genes: Cell wall organisation > cutin and suberin > cutin polyester biosynthesis > lysophospholipase (BDG) (3); Cell wall organisation > cutin and suberin > cutin polyester biosynthesis > cutin synthase (CD) (5); Cell wall organisation > cutin and suberin > cutin polyester biosynthesis > cutin synthase (DCR) (1)

Cell wall organisation > cutin and suberin > cutin polyester biosynthesis > lysophospholipase (BDG) (3):
- LOC100823928 (probable lysophospholipase BODYGUARD 4)
- LOC100830852 (probable lysophospholipase BODYGUARD 1)
- LOC100826872 (probable lysophospholipase BODYGUARD 3)

Cell wall organisation > cutin and suberin > cutin polyester biosynthesis > cutin synthase (CD) (5):
- Bradi3g48830
- LOC100826675 (GDSL esterase/lipase LTL1)
- LOC100829499 (GDSL esterase/lipase At5g33370)
- LOC100831499 (GDSL esterase/lipase LTL1)
- LOC100842466 (GDSL esterase/lipase At5g33370)

Cell wall organisation > cutin and suberin > cutin polyester biosynthesis > cutin synthase (DCR) (1):
LOC100828801
